Organism: Psychroflexus gondwanensis ACAM 44. Proteins placed by automatic annotation (unreviewed entries).

Sub-pathway: phenylpyruvate from prephenate
Step 1 of 1: prephenate dehydratase (EC 4.2.1.51). Genes: pgond44_00035 (N1WTZ7)
  prephenate + H(+) = 3-phenylpyruvate + CO2 + H2O [RHEA:21648]

Pathway: L-phenylalanine biosynthesis (amino-acid biosynthesis) in Psychroflexus gondwanensis ACAM 44.
